Galactose metabolism in Botrimarina mediterranea

Class: Carbohydrate metabolism. Proteins placed by automatic annotation (unreviewed entries).

Member: galactokinase (EC 2.7.1.6). Genes: galK (Spa11_24030, A0A518K8U2)
  alpha-D-galactose + ATP = alpha-D-galactose 1-phosphate + ADP + H(+) [RHEA:13553]
Member: UDP-glucose 4-epimerase (EC 5.1.3.2). Genes: galE (Spa11_06290, A0A518K3S2)
  UDP-alpha-D-glucose = UDP-alpha-D-galactose [RHEA:22168]
